A KEGG organism pathway
Organism: Weissella tructae WS08 (Prokaryotes > Bacteria > Bacilli > Weissella)
The steps and any description are KEGG's general ones. This genome's genes are matched to them by orthology.
Only part of this genome's gene assignments is listed here.

## Reactions
* D-Glucose 1-phosphate <=> UDP-glucose. UTP + D-Glucose 1-phosphate <=> Diphosphate + UDP-glucose (R00289, EC 2.7.7.9). Catalysed by UTP--glucose-1-phosphate uridylyltransferase: WS08_0191.
* N-Acetyl-alpha-D-glucosamine 1-phosphate => UDP-N-acetyl-alpha-D-glucosamine. UTP + N-Acetyl-alpha-D-glucosamine 1-phosphate <=> Diphosphate + UDP-N-acetyl-alpha-D-glucosamine (R00416, EC 2.7.7.23). Catalysed by bifunctional UDP-N-acetylglucosamine pyrophosphorylase / glucosamine-1-phosphate N-acetyltransferase: WS08_0045.

This pathway is O-Antigen nucleotide sugar biosynthesis - Weissella tructae WS08.
KEGG pathway wce00541
Class: Metabolism > Glycan biosynthesis and metabolism
